Organism: Spirodela polyrhiza
Source: SpirodelaCyc enzyme list, placed on PMN pathways by enzyme name (computationally predicted pathway/genome database)

Reaction steps:
1. ATP + UTP + L-glutamine + H2O => 2 H+ + ADP + phosphate + CTP + L-glutamate (EC 6.3.4.2)
   enzyme: CTP synthetase, encoded by SPIPO8G0047000, SPIPO3G0027300, SPIPO26G0017300
2. 2 H2O + CTP => 2 H+ + 2 phosphate + CMP (EC 3.6.1.5)
   no enzyme is linked to this step in the database
3. 2 H2O + UTP => 2 H+ + 2 phosphate + UMP (EC 3.6.1.5)
   no enzyme is linked to this step in the database

Genes (3): SPIPO8G0047000, SPIPO3G0027300, SPIPO26G0017300

This is the pathway UTP and CTP dephosphorylation II

Identifier: PWY-7177
Synonyms: pyrimidine nucleotides dephosphorylation
Pathway class: UTP and CTP Dephosphorylation
Evidence in the reference record: computational

Summary (from the reference record of this pathway):
The key enzyme of this pathway is apyrase (EC 3.6.1.5, apyrase). Apyrases are active against both di- and triphosphate nucleotides (NDPs and NTPs) and hydrolyze NTPs to nucleotide monophosphates (NMPs) in two distinct successive phosphate-releasing steps, with NDPs as intermediates. They are widely distributed in eukaryotic cells from yeast [PMID 10409709] to mammals [PMID 9556635], but similar enzymes have also been reported in bacteria [PMID 15576788]. They differ from ATPases, which specifically hydrolyze ATP, by hydrolyzing both ATP and ADP (although the relative rates of ATP and ADP hydrolysis differ depending on the species) [PMID 8611638]. Apyrases can be divided into ecto-apyrases, in which the catalytic domain is outside the cell [PMID 7721538], and endo-apyrases, with the catalytic site inside the cell [PMID 8611638]. Ecto-apyrases participate in neurotransmission, blood platelet aggregation, and pressure regulation. Endo-apyrases are involved in protein glycosylation and sugar level control and in regulation of membrane integrity. Apyrases are well studied in lower [PMID 8703025, 10409709, 12686557] and higher eukaryotes [PMID 9364474, 11985621, 15122917, 16752921], and less so in plants [PMID 8579614, 17434987]. They appear to be absent from bacteria and archaea. Apyrases are involved in many functions, and the pathway may be utilized in different capacities depending on specific cases. One case that has been studied involves protein and lipid glycosylation within the Golgi apparatus. NDP-sugars are synthesized in the cytosol and translocated into the Golgi lumen via specific membrane carriers. After transfer of sugar residues to proteins and lipids by galactosyltransferases, the resulting NDPs is likely hydrolyzed by the apyrases to NMPs. In this way, the NDPs, which are highly inhibitory to galactosyltransferases, do not accumulate in the lumen of the Golgi apparatus. The NMPs then exit the Golgi lumen by exchange with new cytosolic NDP-sugars via an anti-porter [PMID 9204706, 10409709].
